# Exopolysaccharide biosynthesis - Corynebacterium choanae
KEGG pathway ccho00543
Organism: Corynebacterium choanae (Prokaryotes > Bacteria > Actinomycetota > Corynebacterium)
The steps and any description are KEGG's general ones. This genome's genes are matched to them by orthology.
Class: Metabolism > Glycan biosynthesis and metabolism

Genes
* wecA (CCHOA_04565): Decaprenyl-phosphate N-acetylglucosaminephosphotransferase [K02851; EC 2.7.8.33, 2.7.8.35]
* cysE (CCHOA_02105): Serine acetyltransferase [K00640; EC 2.3.1.30]
